Organism: Homo sapiens
Evidence: text mining, prediction, high-throughput screens or automatic expansion of pathway diagrams; not curated as such by hand

Text-mined or predicted regulation:
- Transcription factors without a cited paper, each regulates transcription of [this gene product]: AHR, ARNT, ASCL1, BATF, BMAL1, CLOCK, HIF1A, JUN, MAFK, NANOG, NCOA3, NME2, NR4A1, PAX8, POU5F1, RBPJ, RUNX2, RUNX3, SOX11, SOX2, SPI1, SPIB, TEAD1, TERF1, TERF2, XBP1, ZNF750 [ReMap, DoRothEA confidence D]; BCL11A [HOCOMOCO, ReMap, DoRothEA confidence C]; CTCF [ENCODE-distal, PAZAR, ReMap, DoRothEA confidence B]; EGR1, FOXA1, GATA2, GATA3, HNF4A, PRDM14, STAT1, TAL1 [PAZAR, DoRothEA confidence D]; FOS, RUNX1 [PAZAR, ReMap, DoRothEA confidence B]; FOXA2 [JASPAR, ReMap, DoRothEA confidence C]; HDAC2, RAD21, REST [ENCODE-distal]

Target: PDE1C
Identifier: Q14123
Protein name: Dual specificity calcium/calmodulin-dependent 3',5'-cyclic nucleotide phosphodiesterase 1C